A KEGG organism pathway
Organism: Rickettsia endosymbiont of Cimex lectularius (Prokaryotes > Bacteria > Alphaproteobacteria > Rickettsia)
Genes are placed on KEGG's reference pathway by orthology. The organism may not use every step.

Genes
LF884_05630: efflux RND transporter permease subunit [K18307]
yidC (LF884_06690): (GenBank) membrane protein insertase YidC [K03217]
secE (LF884_00695): (GenBank) preprotein translocase subunit SecE [K03073]
secG (LF884_06060): (GenBank) preprotein translocase subunit SecG [K03075]
secY (LF884_05705): (GenBank) preprotein translocase subunit SecY [K03076]
yajC (LF884_05310): (GenBank) preprotein translocase subunit YajC [K03210]
secA (LF884_01230): (GenBank) preprotein translocase subunit SecA [K03070; EC 7.4.2.8]
ftsY (LF884_03290): (GenBank) signal recognition particle-docking protein FtsY [K03110]
secB (LF884_01300): (GenBank) protein-export chaperone SecB [K03071]
ffh (LF884_06085): (GenBank) signal recognition particle protein [K03106; EC 3.6.5.4]

This pathway is Quorum sensing - Rickettsia endosymbiont of Cimex lectularius.
KEGG pathway rex02024
Class: Cellular Processes > Cellular community - prokaryotes
